Methanosarcina thermophila MT-1

Carbohydrate-active enzymes of this genome, by CAZy family (locus or protein name [GenBank protein]).
Taxonomy ID: 2210
Lineage: cellular organisms; Archaea; Methanobacteriati; Methanobacteriota; Stenosarchaea group; Methanomicrobia; Methanosarcinales; Methanosarcinaceae; Methanosarcina
Glycoside Hydrolases (GH) in 13 proteins; GlycosylTransferases (GT) in 48 proteins; Polysaccharide Lyases (PL) in 1 proteins; Auxiliary Activitys (AA) in 1 proteins

GH13 (1): MESMT1_1427 [BAW29357.1]
GH15 (3): MESMT1_0306 [BAW28236.1]; MESMT1_0077 (fragment) [BAW28007.1]; MESMT1_1359 (fragment) [BAW29289.1]
GH23 (1): MESMT1_1492 [BAW29422.1]
GH57 (2): MESMT1_0304 [BAW28234.1]; MESMT1_0303 (fragment) [BAW28233.1]
GH130 (3): MESMT1_1130 [BAW29060.1]; MESMT1_1992 [BAW29922.1]; MESMT1_1888 [BAW29818.1]
GH133 (2): MESMT1_0042 [BAW27972.1]; MESMT1_1887 [BAW29817.1]
GH176 (1): MESMT1_1133 [BAW29063.1]
GT1 (2): MESMT1_2756 (fragment) [BAW30686.1]; MESMT1_2757 (fragment) [BAW30687.1]
GT2 (20): MESMT1_0538 [BAW28468.1]; MESMT1_2759 [BAW30689.1]; MESMT1_0514 [BAW28444.1]; MESMT1_1241 [BAW29171.1]; MESMT1_0005 [BAW27935.1]; MESMT1_1355 [BAW29285.1]; MESMT1_0513 [BAW28443.1]; MESMT1_2758 [BAW30688.1]; MESMT1_2750 (fragment) [BAW30680.1]; MESMT1_0545 [BAW28475.1]; MESMT1_0284 [BAW28214.1]; MESMT1_1357 (fragment) [BAW29287.1]; MESMT1_0433 [BAW28363.1]; MESMT1_0525 [BAW28455.1]; MESMT1_2261 [BAW30191.1]; MESMT1_0004 [BAW27934.1]; MESMT1_0524 [BAW28454.1]; MESMT1_2760 [BAW30690.1]; MESMT1_2260 [BAW30190.1]; MESMT1_1244 (fragment) [BAW29174.1]
GT3 (1): MESMT1_1306 [BAW29236.1]
GT4 (19): MESMT1_1346 [BAW29276.1]; MESMT1_1304 [BAW29234.1]; MESMT1_0528 [BAW28458.1]; MESMT1_1351 [BAW29281.1]; MESMT1_1247 (fragment) [BAW29177.1]; MESMT1_0114 [BAW28044.1]; MESMT1_1993 [BAW29923.1]; MESMT1_2754 [BAW30684.1]; MESMT1_2755 [BAW30685.1]; MESMT1_1243 (fragment) [BAW29173.1]; MESMT1_1245 [BAW29175.1]; MESMT1_0539 [BAW28469.1]; MESMT1_2265 [BAW30195.1]; MESMT1_0527 [BAW28457.1]; MESMT1_1991 (fragment) [BAW29921.1]; MESMT1_2772 [BAW30702.1]; MESMT1_1246 [BAW29176.1]; MESMT1_1356 [BAW29286.1]; MESMT1_1242 [BAW29172.1]
GT4+GT4 (1): MESMT1_1350 [BAW29280.1]
GT35 (1): MESMT1_2096 [BAW30026.1]
GT66 (3): MESMT1_1248 (fragment) [BAW29178.1]; MESMT1_1345 [BAW29275.1]; MESMT1_1249 [BAW29179.1]
GTnc (1): MESMT1_1003 [BAW28933.1]
PLnc (1): MESMT1_1839 [BAW29769.1]
AA18 (1): MESMT1_2233 [BAW30163.1]